Organism: Streptomyces griseoluteus. Proteins placed by automatic annotation (unreviewed entries).

Member: assimilatory sulfite reductase (ferredoxin) (EC 1.8.7.1). Genes: nirB (E5082_22865, A0A4Z1DCG8)
  hydrogen sulfide + 6 oxidized [2Fe-2S]-[ferredoxin] + 3 H2O = sulfite + 6 reduced [2Fe-2S]-[ferredoxin] + 7 H(+) [RHEA:23132]

Pathway: nitrate reduction (assimilation) (nitrogen metabolism) in Streptomyces griseoluteus.
